Pathway: Porphyrin metabolism - Paremcibacter congregatus
KEGG pathway ecog00860
Organism: Paremcibacter congregatus (Prokaryotes > Bacteria > Alphaproteobacteria > Paremcibacter)
Genes are placed on KEGG's reference pathway by orthology. The organism may not use every step.
Class: Metabolism > Metabolism of cofactors and vitamins

[Cobalamin biosynthesis, cobyrinate a,c-diamide => cobalamin (module M00122, complete in this genome)]
1) Cob(II)yrinate a,c diamide => Adenosyl cobyrinate a,c diamide. 2 ATP + 2 Cob(II)yrinate a,c diamide + [Reduced NADPH---hemoprotein reductase] <=> 2 Triphosphate + 2 Adenosyl cobyrinate a,c diamide + [Oxidized NADPH---hemoprotein reductase] (R12184, EC 2.5.1.17). Catalysed by cob(I)alamin adenosyltransferase: FIV45_15350; cob(I)alamin adenosyltransferase: cobO (FIV45_04680).
2) Adenosyl cobyrinate a,c diamide => Adenosyl cobyrinate hexaamide. Adenosyl cobyrinate a,c diamide + 4 L-Glutamine + 4 ATP + 4 H2O <=> Adenosyl cobyrinate hexaamide + 4 L-Glutamate + 4 Orthophosphate + 4 ADP (R05225, EC 6.3.5.10). Catalysed by adenosylcobyric acid synthase: FIV45_00765.
3) Adenosyl cobyrinate hexaamide => Adenosyl cobinamide. ATP + Adenosyl cobyrinate hexaamide + (R)-1-Aminopropan-2-ol <=> ADP + Orthophosphate + Adenosyl cobinamide (R07302, EC 6.3.1.10). Catalysed by cobalamin biosynthesis protein CobC: FIV45_04685; adenosylcobinamide-phosphate synthase: cobD (FIV45_04690).
4) Adenosyl cobinamide => Adenosyl cobinamide phosphate. Adenosyl cobinamide + ATP <=> Adenosyl cobinamide phosphate + ADP (R05221, EC 2.7.1.156). Catalysed by adenosylcobinamide kinase / adenosylcobinamide-phosphate guanylyltransferase: cobU (FIV45_04655). Alternatively: Adenosyl cobinamide + GTP <=> Adenosyl cobinamide phosphate + GDP (R06558, EC 2.7.1.156). Catalysed by adenosylcobinamide kinase / adenosylcobinamide-phosphate guanylyltransferase: cobU.
Alternative to steps 3-4: Adenosyl cobyrinate hexaamide => Adenosyl cobinamide phosphate. Adenosyl cobyrinate hexaamide + D-1-Aminopropan-2-ol O-phosphate + ATP <=> Adenosyl cobinamide phosphate + ADP + Orthophosphate (R06529, EC 6.3.1.10). Catalysed by cobalamin biosynthesis protein CobC: FIV45_04685; adenosylcobinamide-phosphate synthase: cobD.
5) Adenosyl cobinamide phosphate => Adenosine-GDP-cobinamide. Adenosyl cobinamide phosphate + GTP <=> Adenosine-GDP-cobinamide + Diphosphate (R05222, EC 2.7.7.62). Catalysed by adenosylcobinamide kinase / adenosylcobinamide-phosphate guanylyltransferase: cobU.
6) New starting compound: Dimethylbenzimidazole => N1-(5-Phospho-alpha-D-ribosyl)-5,6-dimethylbenzimidazole. Nicotinate D-ribonucleotide + Dimethylbenzimidazole <=> Nicotinate + N1-(5-Phospho-alpha-D-ribosyl)-5,6-dimethylbenzimidazole + H+ (R04148, EC 2.4.2.21). Catalysed by nicotinate-nucleotide--dimethylbenzimidazole phosphoribosyltransferase: cobT (FIV45_04660).
7) N1-(5-Phospho-alpha-D-ribosyl)-5,6-dimethylbenzimidazole => alpha-Ribazole. N1-(5-Phospho-alpha-D-ribosyl)-5,6-dimethylbenzimidazole + H2O <=> alpha-Ribazole + Orthophosphate (R04594, EC 3.1.3.73). Catalysed by alpha-ribazole phosphatase: FIV45_04670.
8) Adenosine-GDP-cobinamide + alpha-Ribazole => Cobamide coenzyme. Cobamide coenzyme + GMP <=> Adenosine-GDP-cobinamide + alpha-Ribazole (R05223, EC 2.7.8.26). Catalysed by adenosylcobinamide-GDP ribazoletransferase: cobS (FIV45_04665).

[Heme biosynthesis, plants and bacteria, glutamate => heme (module M00121, partly present)]
1) L-Glutamate => L-Glutamyl-tRNA(Glu). tRNA(Glu) + L-Glutamate + ATP <=> L-Glutamyl-tRNA(Glu) + Diphosphate + AMP (R05578, EC 6.1.1.17). Catalysed by glutamyl-tRNA synthetase: FIV45_07025, FIV45_10725.
2) L-Glutamyl-tRNA(Glu) => (S)-4-Amino-5-oxopentanoate. Reaction R04109. No gene is listed for this step.
3) (S)-4-Amino-5-oxopentanoate => 5-Aminolevulinate. 5-Aminolevulinate <=> (S)-4-Amino-5-oxopentanoate (R02272, EC 5.4.3.8). Catalysed by glutamate-1-semialdehyde 2,1-aminomutase: FIV45_12490.
4) 5-Aminolevulinate => Porphobilinogen. 2 5-Aminolevulinate <=> Porphobilinogen + 2 H2O (R00036, EC 4.2.1.24). Catalysed by porphobilinogen synthase: hemB (FIV45_09025).
5) Porphobilinogen => Hydroxymethylbilane. 4 Porphobilinogen + H2O <=> Hydroxymethylbilane + 4 Ammonia (R00084, EC 2.5.1.61). Catalysed by hydroxymethylbilane synthase: hemC (FIV45_18150).
6) Hydroxymethylbilane => Uroporphyrinogen III. Hydroxymethylbilane <=> Uroporphyrinogen III + H2O (R03165, EC 4.2.1.75). Catalysed by uroporphyrinogen-III synthase: FIV45_18145.
7) Uroporphyrinogen III => Coproporphyrinogen III. Uroporphyrinogen III <=> Coproporphyrinogen III + 4 CO2 (R03197, EC 4.1.1.37). Catalysed by uroporphyrinogen decarboxylase: FIV45_17945.
8) Coproporphyrinogen III => Protoporphyrinogen IX. Coproporphyrinogen III + Oxygen <=> Protoporphyrinogen IX + 2 CO2 + 2 H2O (R03220, EC 1.3.3.3). Catalysed by coproporphyrinogen III oxidase: hemF (FIV45_08805). Alternatively: Coproporphyrinogen III + 2 S-Adenosyl-L-methionine <=> Protoporphyrinogen IX + 2 CO2 + 2 L-Methionine + 2 5'-Deoxyadenosine (R06895, EC 1.3.98.3). Catalysed by oxygen-independent coproporphyrinogen III oxidase: hemN (FIV45_00685).
9) Protoporphyrinogen IX => Protoporphyrin. Protoporphyrinogen IX + 3 Acceptor <=> Protoporphyrin + 3 Reduced acceptor (R12605, EC 1.3.99.-). Catalysed by protoporphyrinogen IX oxidase: hemJ (FIV45_17955).
10) Protoporphyrin => Heme. Protoporphyrin + Fe2+ <=> Heme + 2 H+ (R00310, EC 4.98.1.1). Catalysed by protoporphyrin/coproporphyrin ferrochelatase: FIV45_06745, hemH (FIV45_17950).

[Further reactions]
Uroporphyrinogen III => Precorrin 2. 2 S-Adenosyl-L-methionine + Uroporphyrinogen III <=> 2 S-Adenosyl-L-homocysteine + Precorrin 2 (R03194, EC 2.1.1.107). Catalysed by uroporphyrin-III C-methyltransferase: cobA (FIV45_12960).
Sirohydrochlorin => Cobalt-sirohydrochlorin. Sirohydrochlorin + Cobalt ion <=> Cobalt-sirohydrochlorin + 2 H+ (R05807, EC 4.99.1.3). Catalysed by sirohydrochlorin cobaltochelatase: FIV45_16080.
Hydrogenobyrinate a,c diamide => Cob(II)yrinate a,c diamide. Hydrogenobyrinate a,c diamide + Cobalt ion + ATP + H2O <=> Cob(II)yrinate a,c diamide + Orthophosphate + ADP + H+ (R05227, EC 6.6.1.2). Catalysed by cobaltochelatase CobN: FIV45_12025; cobaltochelatase CobS: cobS (FIV45_14855); cobaltochelatase CobT: cobT (FIV45_14860).
Coproporphyrin III => Fe-coproporphyrin III. Fe-coproporphyrin III + 2 H+ <=> Coproporphyrin III + Fe2+ (R11329, EC 4.99.1.9). Catalysed by protoporphyrin/coproporphyrin ferrochelatase: FIV45_06745, hemH.
Glycine => 5-Aminolevulinate. Succinyl-CoA + Glycine <=> 5-Aminolevulinate + CoA + CO2 (R00830, EC 2.3.1.37). Catalysed by 5-aminolevulinate synthase: hemA (FIV45_09015).
Cob(I)yrinate a,c diamide => Adenosyl cobyrinate a,c diamide. Cob(I)yrinate a,c diamide + ATP <=> Adenosyl cobyrinate a,c diamide + Triphosphate (R05220, EC 2.5.1.17). Catalysed by cob(I)alamin adenosyltransferase: FIV45_15350; cob(I)alamin adenosyltransferase: cobO.
Uroporphyrinogen I => Coproporphyrinogen I. Uroporphyrinogen I <=> Coproporphyrinogen I + 4 CO2 (R04972, EC 4.1.1.37). Catalysed by uroporphyrinogen decarboxylase: FIV45_17945.
Fe2+ => Fe3+. Oxygen + 4 Fe2+ + 4 H+ <=> 4 Fe3+ + 2 H2O (R00078, EC 1.16.3.1). Catalysed by bacterioferritin: bfr (FIV45_07495).
Heme => Heme O. Heme + H2O + trans,trans-Farnesyl diphosphate <=> Heme O + Diphosphate (R07411, EC 2.5.1.141). Catalysed by heme o synthase: FIV45_04480.
Heme O => Heme A. Heme O + H2O + 2 Acceptor <=> Heme A + 2 Reduced acceptor (R07412, EC 1.17.99.9). Catalysed by heme a synthase: FIV45_13605.
Cob(I)alamin => Cobamide coenzyme. ATP + Cob(I)alamin <=> Triphosphate + Cobamide coenzyme (R01492, EC 2.5.1.17). Catalysed by cob(I)alamin adenosyltransferase: FIV45_15350; cob(I)alamin adenosyltransferase: cobO.
Cobinamide => Adenosyl cobinamide. ATP + Cobinamide <=> Triphosphate + Adenosyl cobinamide (R07268, EC 2.5.1.17). Catalysed by cob(I)alamin adenosyltransferase: FIV45_15350; cob(I)alamin adenosyltransferase: cobO.

[Modules complete in this genome]
Cobalamin biosynthesis, cobyrinate a,c-diamide => cobalamin (M00122)
